Protein lipoylation via exogenous pathway in Candidatus Korarchaeum cryptofilum OPF8

Class: Protein modification. Proteins placed by automatic annotation (unreviewed entries).

Sub-pathway: protein N(6)-(lipoyl)lysine from lipoate
Step 1 of 2: lipoate--protein ligase (EC 6.3.1.20). Genes: Kcr_0580 (B1L4F4)
  L-lysyl-[lipoyl-carrier protein] + (R)-lipoate + ATP = N(6)-[(R)-lipoyl]-L-lysyl-[lipoyl-carrier protein] + AMP + diphosphate + H(+) [RHEA:49288]
